UMP biosynthesis via salvage pathway in Marinobacter fuscus

Class: Pyrimidine metabolism. Proteins placed by automatic annotation (unreviewed entries).

Sub-pathway: UMP from uracil
Step 1 of 1: uracil phosphoribosyltransferase (EC 2.4.2.9). Genes: upp (C7H09_11100, A0A2T1K7Y5)
  UMP + diphosphate = 5-phospho-alpha-D-ribose 1-diphosphate + uracil [RHEA:13017]
